5-phospho-alpha-D-ribose 1-diphosphate biosynthesis in Desulfobacter postgatei 2ac9

Class: Metabolic intermediate biosynthesis. Proteins placed by automatic annotation (unreviewed entries).

Sub-pathway: 5-phospho-alpha-D-ribose 1-diphosphate from D-ribose 5-phosphate (route I)
Step 1 of 1: ribose-phosphate diphosphokinase (EC 2.7.6.1). Genes: prs (DespoDRAFT_02961, I5B5L4)
  D-ribose 5-phosphate + ATP = 5-phospho-alpha-D-ribose 1-diphosphate + AMP + H(+) [RHEA:15609]
